Organism: Vanilla planifolia
Source: MapMan bin assignment (PLAZA 5.0)

Ubiquitin conjugating component Pex4 (1):
HPP92_003931

Ubiquitin ligase component Pex12 (1):
HPP92_008536

Membrane anchor component Pex22 (2):
HPP92_009055, HPP92_004139

MapMan bin: Protein translocation > peroxisome > importomer translocation system > receptor monoubiquitination system
Identifier: 23.4.1.3
Parent bin: Protein translocation > peroxisome > importomer translocation system
Child terms with annotated genes: Protein translocation > peroxisome > importomer translocation system > receptor monoubiquitination system > ubiquitin conjugating component Pex4 (1); Protein translocation > peroxisome > importomer translocation system > receptor monoubiquitination system > ubiquitin ligase component Pex12 (1); Protein translocation > peroxisome > importomer translocation system > receptor monoubiquitination system > membrane anchor component Pex22 (2)
